A KEGG organism pathway
Organism: Cereibacter sphaeroides KD131 (Prokaryotes > Bacteria > Alphaproteobacteria > Cereibacter)
Derived from the reference map by orthology, which does not show that the pathway is active here.

[Reactions]
UDP-N-acetyl-alpha-D-glucosamine => UDP-N-acetyl-3-(1-carboxyvinyl)-D-glucosamine. Phosphoenolpyruvate + UDP-N-acetyl-alpha-D-glucosamine <=> UDP-N-acetyl-3-(1-carboxyvinyl)-D-glucosamine + Orthophosphate (R00660, EC 2.5.1.7). Catalysed by UDP-N-acetylglucosamine 1-carboxyvinyltransferase: RSKD131_1988.
UDP-N-acetyl-3-(1-carboxyvinyl)-D-glucosamine => UDP-N-acetylmuramate. UDP-N-acetylmuramate + NAD+ <=> UDP-N-acetyl-3-(1-carboxyvinyl)-D-glucosamine + NADH + H+ (R03191, EC 1.3.1.98). Catalysed by UDP-N-acetylmuramate dehydrogenase: RSKD131_0420.
UDP-N-acetylmuramate => UDP-N-acetylmuramoyl-L-alanine. ATP + UDP-N-acetylmuramate + L-Alanine <=> ADP + Orthophosphate + UDP-N-acetylmuramoyl-L-alanine (R03193, EC 6.3.2.8). Catalysed by UDP-N-acetylmuramate--alanine ligase: RSKD131_0418.
UDP-N-acetylmuramoyl-L-alanine => UDP-N-acetylmuramoyl-L-alanyl-D-glutamate. ATP + UDP-N-acetylmuramoyl-L-alanine + D-Glutamate <=> ADP + Orthophosphate + UDP-N-acetylmuramoyl-L-alanyl-D-glutamate (R02783, EC 6.3.2.9). Catalysed by UDP-N-acetylmuramoylalanine--D-glutamate ligase: RSKD131_0413.
UDP-N-acetylmuramoyl-L-alanyl-gamma-D-glutamyl-L-lysine + D-Alanyl-D-alanine => UDPMurNAc(oyl-L-Ala-D-gamma-Glu-L-Lys-D-Ala-D-Ala). ATP + UDP-N-acetylmuramoyl-L-alanyl-gamma-D-glutamyl-L-lysine + D-Alanyl-D-alanine <=> ADP + Orthophosphate + UDPMurNAc(oyl-L-Ala-D-gamma-Glu-L-Lys-D-Ala-D-Ala) (R04573, EC 6.3.2.10). Catalysed by UDP-N-acetylmuramoyl-tripeptide--D-alanyl-D-alanine ligase: RSKD131_0410.
UDPMurNAc(oyl-L-Ala-D-gamma-Glu-L-Lys-D-Ala-D-Ala) + di-trans,poly-cis-Undecaprenyl phosphate => MurAc(oyl-L-Ala-D-gamma-Glu-L-Lys-D-Ala-D-Ala)-diphospho-undecaprenol. UDPMurNAc(oyl-L-Ala-D-gamma-Glu-L-Lys-D-Ala-D-Ala) + di-trans,poly-cis-Undecaprenyl phosphate <=> UMP + MurAc(oyl-L-Ala-D-gamma-Glu-L-Lys-D-Ala-D-Ala)-diphospho-undecaprenol (R05629, EC 2.7.8.13). Catalysed by phospho-N-acetylmuramoyl-pentapeptide-transferase: RSKD131_0411.
MurAc(oyl-L-Ala-D-gamma-Glu-L-Lys-D-Ala-D-Ala)-diphospho-undecaprenol => Undecaprenyl-diphospho-N-acetylmuramoyl-(N-acetylglucosamine)-L-alanyl-gamma-D-glutamyl-L-lysyl-D-alanyl-D-alanine. MurAc(oyl-L-Ala-D-gamma-Glu-L-Lys-D-Ala-D-Ala)-diphospho-undecaprenol + UDP-N-acetyl-alpha-D-glucosamine <=> Undecaprenyl-diphospho-N-acetylmuramoyl-(N-acetylglucosamine)-L-alanyl-gamma-D-glutamyl-L-lysyl-D-alanyl-D-alanine + UDP (R05662, EC 2.4.1.227). Catalysed by UDP-N-acetylglucosamine--N-acetylmuramyl-(pentapeptide) pyrophosphoryl-undecaprenol N-acetylglucosamine transferase: RSKD131_0417.
UDP-N-acetylmuramoyl-L-alanyl-D-glutamate => UDP-N-acetylmuramoyl-L-alanyl-gamma-D-glutamyl-meso-2,6-diaminopimelate. ATP + UDP-N-acetylmuramoyl-L-alanyl-D-glutamate + meso-2,6-Diaminoheptanedioate <=> ADP + Orthophosphate + UDP-N-acetylmuramoyl-L-alanyl-gamma-D-glutamyl-meso-2,6-diaminopimelate (R02788, EC 6.3.2.13). Catalysed by UDP-N-acetylmuramoyl-L-alanyl-D-glutamate--2,6-diaminopimelate ligase: RSKD131_0409.
UDP-N-acetylmuramoyl-L-alanyl-gamma-D-glutamyl-meso-2,6-diaminopimelate + D-Alanyl-D-alanine => UDP-N-acetylmuramoyl-L-alanyl-D-glutamyl-6-carboxy-L-lysyl-D-alanyl-D-alanine. ATP + UDP-N-acetylmuramoyl-L-alanyl-gamma-D-glutamyl-meso-2,6-diaminopimelate + D-Alanyl-D-alanine <=> ADP + Orthophosphate + UDP-N-acetylmuramoyl-L-alanyl-D-glutamyl-6-carboxy-L-lysyl-D-alanyl-D-alanine (R04617, EC 6.3.2.10). Catalysed by UDP-N-acetylmuramoyl-tripeptide--D-alanyl-D-alanine ligase: RSKD131_0410.
UDP-N-acetylmuramoyl-L-alanyl-D-glutamyl-6-carboxy-L-lysyl-D-alanyl-D-alanine + di-trans,poly-cis-Undecaprenyl phosphate => Undecaprenyl-diphospho-N-acetylmuramoyl-L-alanyl-D-glutamyl-meso-2,6-diaminopimeloyl-D-alanyl-D-alanine. UDP-N-acetylmuramoyl-L-alanyl-D-glutamyl-6-carboxy-L-lysyl-D-alanyl-D-alanine + di-trans,poly-cis-Undecaprenyl phosphate <=> UMP + Undecaprenyl-diphospho-N-acetylmuramoyl-L-alanyl-D-glutamyl-meso-2,6-diaminopimeloyl-D-alanyl-D-alanine (R05630, EC 2.7.8.13). Catalysed by phospho-N-acetylmuramoyl-pentapeptide-transferase: RSKD131_0411.
Undecaprenyl-diphospho-N-acetylmuramoyl-L-alanyl-D-glutamyl-meso-2,6-diaminopimeloyl-D-alanyl-D-alanine => Undecaprenyl-diphospho-N-acetylmuramoyl-(N-acetylglucosamine)-L-alanyl-D-glutamyl-meso-2,6-diaminopimeloyl-D-alanyl-D-alanine. Undecaprenyl-diphospho-N-acetylmuramoyl-L-alanyl-D-glutamyl-meso-2,6-diaminopimeloyl-D-alanyl-D-alanine + UDP-N-acetyl-alpha-D-glucosamine <=> Undecaprenyl-diphospho-N-acetylmuramoyl-(N-acetylglucosamine)-L-alanyl-D-glutamyl-meso-2,6-diaminopimeloyl-D-alanyl-D-alanine + UDP (R05032, EC 2.4.1.227). Catalysed by UDP-N-acetylglucosamine--N-acetylmuramyl-(pentapeptide) pyrophosphoryl-undecaprenol N-acetylglucosamine transferase: RSKD131_0417.
UDP-N-acetyl-3-(1-carboxyvinyl)-D-glucosamine => UDP-N-acetylmuramate. UDP-N-acetylmuramate + NADP+ <=> UDP-N-acetyl-3-(1-carboxyvinyl)-D-glucosamine + NADPH + H+ (R03192, EC 1.3.1.98). Catalysed by UDP-N-acetylmuramate dehydrogenase: RSKD131_0420.
D-Alanine <=> D-Alanyl-D-alanine. ATP + 2 D-Alanine <=> ADP + Orthophosphate + D-Alanyl-D-alanine (R01150, EC 6.3.2.4). Catalysed by D-alanine-D-alanine ligase: RSKD131_0421.
trans,trans-Farnesyl diphosphate => di-trans,poly-cis-Undecaprenyl diphosphate. trans,trans-Farnesyl diphosphate + 8 Isopentenyl diphosphate <=> di-trans,poly-cis-Undecaprenyl diphosphate + 8 Diphosphate (R06447, EC 2.5.1.31). Catalysed by undecaprenyl diphosphate synthase: RSKD131_1023.
di-trans,poly-cis-Undecaprenyl diphosphate => di-trans,poly-cis-Undecaprenyl phosphate. di-trans,poly-cis-Undecaprenyl diphosphate + H2O <=> di-trans,poly-cis-Undecaprenyl phosphate + Orthophosphate (R05627, EC 3.6.1.27). Catalysed by undecaprenyl-diphosphatase: RSKD131_2546; undecaprenyl-diphosphatase: RSKD131_0473.

[Other genes on the map]
RSKD131_2541: Monofunctional biosynthetic peptidoglycan transglycosylase [K03814; EC 2.4.99.28]
RSKD131_1301: Penicillin-binding protein, 1A family precursor [K05366; EC 2.4.99.28, 3.4.16.4]
RSKD131_2753: Penicillin-binding protein 1C precursor [K05367; EC 2.4.99.28]
RSKD131_0416: Cell division protein FtsW [K03588; EC 2.4.99.28]
RSKD131_0647: Rod shape-determining protein RodA [K05837; EC 2.4.99.28]
RSKD131_0648: Pbp2 protein [K05515; EC 3.4.16.4]
RSKD131_0408: Peptidoglycan glycosyltransferase [K03587; EC 3.4.16.4]
RSKD131_1887: Serine-type D-Ala-D-Ala carboxypeptidase precursor [K07258; EC 3.4.16.4]
RSKD131_2046: Serine-type D-Ala-D-Ala carboxypeptidase precursor [K07258; EC 3.4.16.4]
RSKD131_1923: D-alanyl-D-alanine carboxypeptidase/D-alanyl-D-alanine-endopeptidase precursor [K07259; EC 3.4.16.4, 3.4.21.-]

[Compounds on the reference map, across all species]
UDP-N-acetyl-alpha-D-glucosamine; D-Alanine; trans,trans-Farnesyl diphosphate; UDP-N-acetylmuramoyl-L-alanyl-D-glutamate; D-Alanyl-D-alanine; UDP-N-acetylmuramate; UDP-N-acetylmuramoyl-L-alanine; di-trans,poly-cis-Undecaprenyl diphosphate; UDP-N-acetyl-3-(1-carboxyvinyl)-D-glucosamine; UDPMurNAc(oyl-L-Ala-D-gamma-Glu-L-Lys-D-Ala-D-Ala); MurAc(oyl-L-Ala-D-gamma-Glu-L-Lys-D-Ala-D-Ala)-diphospho-undecaprenol; UDP-N-acetylmuramoyl-L-alanyl-gamma-D-glutamyl-meso-2,6-diaminopimelate; UDP-N-acetylmuramoyl-L-alanyl-D-glutamyl-6-carboxy-L-lysyl-D-alanyl-D-alanine; UDP-N-acetylmuramoyl-L-alanyl-gamma-D-glutamyl-L-lysine; Undecaprenyl-diphospho-N-acetylmuramoyl-(N-acetylglucosamine)-L-alanyl-gamma-D-glutamyl-L-lysyl-D-alanyl-D-alanine; Undecaprenyl-diphospho-N-acetylmuramoyl-(N-acetylglucosamine)-L-alanyl-D-isoglutaminyl-L-lysyl-D-alanyl-D-alanine; Undecaprenyl-diphospho-N-acetylmuramoyl-(N-acetylglucosamine)-L-alanyl-D-isoglutaminyl-L-lysyl-(glycyl)5-D-alanyl-D-alanine; Crosslinked peptidoglycan; Undecaprenyl-diphospho-N-acetylmuramoyl-L-alanyl-D-glutamyl-meso-2,6-diaminopimeloyl-D-alanyl-D-alanine; Undecaprenyl-diphospho-N-acetylmuramoyl-(N-acetylglucosamine)-L-alanyl-D-glutamyl-meso-2,6-diaminopimeloyl-D-alanyl-D-alanine; Undecaprenyl-diphospho-N-acetylmuramoyl-(N-acetylglucosamine)-L-alanyl-D-isoglutaminyl-L-lysyl-(glycyl)-D-alanyl-D-alanine; Undecaprenyl-diphospho-N-acetylmuramoyl-(N-acetylglucosamine)-L-alanyl-D-isoglutaminyl-L-lysyl-(glycyl)3-D-alanyl-D-alanine; Undecaprenyl-diphospho-N-acetylmuramoyl-(N-acetylglucosamine)-L-alanyl-gamma-D-glutamyl-L-lysyl-(L-alanyl-L-alanyl)-D-alanyl-D-alanine; Undecaprenyl-diphospho-N-acetylmuramoyl-(N-acetylglucosamine)-L-alanyl-gamma-D-glutamyl-L-lysyl-(L-alanyl)-D-alanyl-D-alanine; di-trans,poly-cis-Undecaprenyl phosphate; di-trans,poly-cis-Undecaprenol; UDP-N-acetyl-alpha-D-muramoyl-L-alanyl-L-glutamate

This pathway is Peptidoglycan biosynthesis - Cereibacter sphaeroides KD131.
KEGG pathway rsk00550
Class: Metabolism > Glycan biosynthesis and metabolism

Peptidoglycan is a macromolecule made of long aminosugar strands cross-linked by short peptides. It forms the cell wall in bacteria surrounding the cytoplasmic membrane. The glycan strands are typically comprised of repeating N-acetylglucosamine (GlcNAc) and N-acetylmuramic acid (MurNAc) disaccharides. Each MurNAc is linked to a peptide of three to five amino acid residues. Disaccharide subunits are first assembled on the cytoplasmic side of the bacterial membrane on a polyisoprenoid anchor (lipid I and II). Polymerization of disaccharide subunits by transglycosylases and cross-linking of glycan strands by transpeptidases occur on the other side of the membrane. Bacterial cell wall biosynthesis inhibitors form a major class of antibiotics.

[Related pathways]
D-Amino acid metabolism; Amino sugar and nucleotide sugar metabolism; Terpenoid backbone biosynthesis
